Amino acid catabolism

Organism: Actinidia chinensis
Source: Plant Reactome R-ACH-5655124; GO: amino acid catabolic process (GO:0009063)

Inferred computationally, by protein orthology, from the curated rice pathway; names of forms and residue numbers follow that pathway's proteins.

Parent pathway: Amino acid metabolism
Sub-pathways:
- Asparagine degradation I
- Glutamate degradation
- Lysine degradation I
- Lysine degradation II
- Phenylalanine degradation III
- Threonine degradation
- tyrosine degradation I
- Proline degradation
- Valine degradation
- Cysteine degradation

Members (sub-pathways included) (82): CEY00_Acc01229, CEY00_Acc01230, CEY00_Acc01653, CEY00_Acc01807, CEY00_Acc02254, CEY00_Acc02496, CEY00_Acc02898, CEY00_Acc03588, CEY00_Acc04153, CEY00_Acc04755, CEY00_Acc04814, CEY00_Acc05343, CEY00_Acc05841, CEY00_Acc05945, CEY00_Acc06814, CEY00_Acc06815, CEY00_Acc07470, CEY00_Acc07939, CEY00_Acc08121, CEY00_Acc08122, CEY00_Acc09108, CEY00_Acc09702, CEY00_Acc10095, CEY00_Acc10565, CEY00_Acc10667, CEY00_Acc10681, CEY00_Acc10710, CEY00_Acc11555, CEY00_Acc11566, CEY00_Acc12273, CEY00_Acc12285, CEY00_Acc12286, CEY00_Acc12916, CEY00_Acc13858, CEY00_Acc15040, CEY00_Acc16720, CEY00_Acc16811, CEY00_Acc18155, CEY00_Acc18811, CEY00_Acc18819, CEY00_Acc18831, CEY00_Acc18896, CEY00_Acc18961, CEY00_Acc18962, CEY00_Acc19397, CEY00_Acc19723, CEY00_Acc20530, CEY00_Acc20548, CEY00_Acc20875, CEY00_Acc21013, CEY00_Acc21773, CEY00_Acc22433, CEY00_Acc22799, CEY00_Acc23429, CEY00_Acc23776, CEY00_Acc24245, CEY00_Acc24293, CEY00_Acc24313, CEY00_Acc25022, CEY00_Acc25345, CEY00_Acc25802, CEY00_Acc26016, CEY00_Acc26092, CEY00_Acc26170, CEY00_Acc26323, CEY00_Acc26426, CEY00_Acc26434, CEY00_Acc26541, CEY00_Acc27007, CEY00_Acc27294, CEY00_Acc27923, CEY00_Acc28948, CEY00_Acc29296, CEY00_Acc29800, CEY00_Acc30819, CEY00_Acc30916, CEY00_Acc32236, CEY00_Acc32551, CEY00_Acc33090, CEY00_Acc33309, CEY00_Acc33355, CEY00_Acc33505